Peptidoglycan biosynthesis - Cronobacter malonaticus LMG 23826
KEGG pathway cmj00550
Organism: Cronobacter malonaticus LMG 23826 (Prokaryotes > Bacteria > Enterobacteria > Cronobacter)
Genes are placed on KEGG's reference pathway by orthology. The organism may not use every step.
Class: Metabolism > Glycan biosynthesis and metabolism

Peptidoglycan is a macromolecule made of long aminosugar strands cross-linked by short peptides. It forms the cell wall in bacteria surrounding the cytoplasmic membrane. The glycan strands are typically comprised of repeating N-acetylglucosamine (GlcNAc) and N-acetylmuramic acid (MurNAc) disaccharides. Each MurNAc is linked to a peptide of three to five amino acid residues. Disaccharide subunits are first assembled on the cytoplasmic side of the bacterial membrane on a polyisoprenoid anchor (lipid I and II). Polymerization of disaccharide subunits by transglycosylases and cross-linking of glycan strands by transpeptidases occur on the other side of the membrane. Bacterial cell wall biosynthesis inhibitors form a major class of antibiotics.

Reactions:
- UDP-N-acetyl-alpha-D-glucosamine => UDP-N-acetyl-3-(1-carboxyvinyl)-D-glucosamine. Phosphoenolpyruvate + UDP-N-acetyl-alpha-D-glucosamine <=> UDP-N-acetyl-3-(1-carboxyvinyl)-D-glucosamine + Orthophosphate (R00660, EC 2.5.1.7). Catalysed by UDP-N-acetylglucosamine 1-carboxyvinyltransferase: AFK66_017895.
- UDP-N-acetyl-3-(1-carboxyvinyl)-D-glucosamine => UDP-N-acetylmuramate. UDP-N-acetylmuramate + NAD+ <=> UDP-N-acetyl-3-(1-carboxyvinyl)-D-glucosamine + NADH + H+ (R03191, EC 1.3.1.98). Catalysed by UDP-N-acetylmuramate dehydrogenase: murB (AFK66_018510).
- UDP-N-acetylmuramate => UDP-N-acetylmuramoyl-L-alanine. ATP + UDP-N-acetylmuramate + L-Alanine <=> ADP + Orthophosphate + UDP-N-acetylmuramoyl-L-alanine (R03193, EC 6.3.2.8). Catalysed by UDP-N-acetylmuramate--alanine ligase: AFK66_016125.
- UDP-N-acetylmuramoyl-L-alanine => UDP-N-acetylmuramoyl-L-alanyl-D-glutamate. ATP + UDP-N-acetylmuramoyl-L-alanine + D-Glutamate <=> ADP + Orthophosphate + UDP-N-acetylmuramoyl-L-alanyl-D-glutamate (R02783, EC 6.3.2.9). Catalysed by UDP-N-acetylmuramoylalanine--D-glutamate ligase: murD (AFK66_016140).
- UDP-N-acetylmuramoyl-L-alanyl-gamma-D-glutamyl-L-lysine + D-Alanyl-D-alanine => UDPMurNAc(oyl-L-Ala-D-gamma-Glu-L-Lys-D-Ala-D-Ala). ATP + UDP-N-acetylmuramoyl-L-alanyl-gamma-D-glutamyl-L-lysine + D-Alanyl-D-alanine <=> ADP + Orthophosphate + UDPMurNAc(oyl-L-Ala-D-gamma-Glu-L-Lys-D-Ala-D-Ala) (R04573, EC 6.3.2.10). Catalysed by UDP-N-acetylmuramoyl-tripeptide--D-alanyl-D-alanine ligase: murF (AFK66_016150).
- UDPMurNAc(oyl-L-Ala-D-gamma-Glu-L-Lys-D-Ala-D-Ala) + di-trans,poly-cis-Undecaprenyl phosphate => MurAc(oyl-L-Ala-D-gamma-Glu-L-Lys-D-Ala-D-Ala)-diphospho-undecaprenol. UDPMurNAc(oyl-L-Ala-D-gamma-Glu-L-Lys-D-Ala-D-Ala) + di-trans,poly-cis-Undecaprenyl phosphate <=> UMP + MurAc(oyl-L-Ala-D-gamma-Glu-L-Lys-D-Ala-D-Ala)-diphospho-undecaprenol (R05629, EC 2.7.8.13). Catalysed by phospho-N-acetylmuramoyl-pentapeptide-transferase: mraY (AFK66_016145).
- MurAc(oyl-L-Ala-D-gamma-Glu-L-Lys-D-Ala-D-Ala)-diphospho-undecaprenol => Undecaprenyl-diphospho-N-acetylmuramoyl-(N-acetylglucosamine)-L-alanyl-gamma-D-glutamyl-L-lysyl-D-alanyl-D-alanine. MurAc(oyl-L-Ala-D-gamma-Glu-L-Lys-D-Ala-D-Ala)-diphospho-undecaprenol + UDP-N-acetyl-alpha-D-glucosamine <=> Undecaprenyl-diphospho-N-acetylmuramoyl-(N-acetylglucosamine)-L-alanyl-gamma-D-glutamyl-L-lysyl-D-alanyl-D-alanine + UDP (R05662, EC 2.4.1.227). Catalysed by UDP-N-acetylglucosamine--N-acetylmuramyl-(pentapeptide) pyrophosphoryl-undecaprenol N-acetylglucosamine transferase: murG (AFK66_016130).
- UDP-N-acetylmuramoyl-L-alanyl-D-glutamate => UDP-N-acetylmuramoyl-L-alanyl-gamma-D-glutamyl-meso-2,6-diaminopimelate. ATP + UDP-N-acetylmuramoyl-L-alanyl-D-glutamate + meso-2,6-Diaminoheptanedioate <=> ADP + Orthophosphate + UDP-N-acetylmuramoyl-L-alanyl-gamma-D-glutamyl-meso-2,6-diaminopimelate (R02788, EC 6.3.2.13). Catalysed by UDP-N-acetylmuramoyl-L-alanyl-D-glutamate--2,6-diaminopimelate ligase: murE (AFK66_016155).
- UDP-N-acetylmuramoyl-L-alanyl-gamma-D-glutamyl-meso-2,6-diaminopimelate + D-Alanyl-D-alanine => UDP-N-acetylmuramoyl-L-alanyl-D-glutamyl-6-carboxy-L-lysyl-D-alanyl-D-alanine. ATP + UDP-N-acetylmuramoyl-L-alanyl-gamma-D-glutamyl-meso-2,6-diaminopimelate + D-Alanyl-D-alanine <=> ADP + Orthophosphate + UDP-N-acetylmuramoyl-L-alanyl-D-glutamyl-6-carboxy-L-lysyl-D-alanyl-D-alanine (R04617, EC 6.3.2.10). Catalysed by UDP-N-acetylmuramoyl-tripeptide--D-alanyl-D-alanine ligase: murF.
- UDP-N-acetylmuramoyl-L-alanyl-D-glutamyl-6-carboxy-L-lysyl-D-alanyl-D-alanine + di-trans,poly-cis-Undecaprenyl phosphate => Undecaprenyl-diphospho-N-acetylmuramoyl-L-alanyl-D-glutamyl-meso-2,6-diaminopimeloyl-D-alanyl-D-alanine. UDP-N-acetylmuramoyl-L-alanyl-D-glutamyl-6-carboxy-L-lysyl-D-alanyl-D-alanine + di-trans,poly-cis-Undecaprenyl phosphate <=> UMP + Undecaprenyl-diphospho-N-acetylmuramoyl-L-alanyl-D-glutamyl-meso-2,6-diaminopimeloyl-D-alanyl-D-alanine (R05630, EC 2.7.8.13). Catalysed by phospho-N-acetylmuramoyl-pentapeptide-transferase: mraY.
- Undecaprenyl-diphospho-N-acetylmuramoyl-L-alanyl-D-glutamyl-meso-2,6-diaminopimeloyl-D-alanyl-D-alanine => Undecaprenyl-diphospho-N-acetylmuramoyl-(N-acetylglucosamine)-L-alanyl-D-glutamyl-meso-2,6-diaminopimeloyl-D-alanyl-D-alanine. Undecaprenyl-diphospho-N-acetylmuramoyl-L-alanyl-D-glutamyl-meso-2,6-diaminopimeloyl-D-alanyl-D-alanine + UDP-N-acetyl-alpha-D-glucosamine <=> Undecaprenyl-diphospho-N-acetylmuramoyl-(N-acetylglucosamine)-L-alanyl-D-glutamyl-meso-2,6-diaminopimeloyl-D-alanyl-D-alanine + UDP (R05032, EC 2.4.1.227). Catalysed by UDP-N-acetylglucosamine--N-acetylmuramyl-(pentapeptide) pyrophosphoryl-undecaprenol N-acetylglucosamine transferase: murG.
- UDP-N-acetyl-3-(1-carboxyvinyl)-D-glucosamine => UDP-N-acetylmuramate. UDP-N-acetylmuramate + NADP+ <=> UDP-N-acetyl-3-(1-carboxyvinyl)-D-glucosamine + NADPH + H+ (R03192, EC 1.3.1.98). Catalysed by UDP-N-acetylmuramate dehydrogenase: murB.
- D-Alanine <=> D-Alanyl-D-alanine. ATP + 2 D-Alanine <=> ADP + Orthophosphate + D-Alanyl-D-alanine (R01150, EC 6.3.2.4). Catalysed by D-alanine-D-alanine ligase: ddl (AFK66_016120).
- trans,trans-Farnesyl diphosphate => di-trans,poly-cis-Undecaprenyl diphosphate. trans,trans-Farnesyl diphosphate + 8 Isopentenyl diphosphate <=> di-trans,poly-cis-Undecaprenyl diphosphate + 8 Diphosphate (R06447, EC 2.5.1.31). Catalysed by undecaprenyl diphosphate synthase: AFK66_015705.
- di-trans,poly-cis-Undecaprenyl diphosphate => di-trans,poly-cis-Undecaprenyl phosphate. di-trans,poly-cis-Undecaprenyl diphosphate + H2O <=> di-trans,poly-cis-Undecaprenyl phosphate + Orthophosphate (R05627, EC 3.6.1.27). Catalysed by undecaprenyl-diphosphatase: AFK66_003020; undecaprenyl-diphosphatase: AFK66_013000.

Other genes on the map:
- AFK66_014960: D-alanine--D-alanine ligase
- mtgA (AFK66_017985): monofunctional biosynthetic peptidoglycan transglycosylase [K03814; EC 2.4.99.28]
- mrcA (AFK66_001420): penicillin-binding protein 1A [K05366; EC 2.4.99.28, 3.4.16.4]
- mrcB (AFK66_015815): penicillin-binding protein 1B [K05365; EC 2.4.99.28, 3.4.16.4]
- AFK66_004645: penicillin-binding protein 1C [K05367; EC 2.4.99.28]
- AFK66_016135: cell division protein FtsW [K03588; EC 2.4.99.28]
- AFK66_013905: rod shape-determining protein RodA [K05837; EC 2.4.99.28]
- AFK66_013900: penicillin-binding protein 2 [K05515; EC 3.4.16.4]
- AFK66_016160: cell division protein FtsI [K03587; EC 3.4.16.4]
- AFK66_007035: D-alanyl-D-alanine carboxypeptidase [K07258; EC 3.4.16.4]
- AFK66_013010: peptidase M15 [K07258; EC 3.4.16.4]
- AFK66_013915: D-alanyl-D-alanine carboxypeptidase [K07258; EC 3.4.16.4]
- AFK66_017850: D-alanyl-D-alanine carboxypeptidase [K07259; EC 3.4.16.4, 3.4.21.-]
